Fructose metabolism

Organism: Xenopus tropicalis
Source: Reactome R-XTR-5652084; GO: fructose metabolic process (GO:0006000)

Inferred computationally, by protein orthology, from the curated human pathway; names of forms and residue numbers follow that pathway's proteins.

Evidence (PubMed): 24666553, 25639270, 13093749, 23493540, 14401391, 23493538, 26199742, 18220710, 5823111, 8213607

Parent pathway: Carbohydrate metabolism
Child pathways:
- Fructose catabolism
- Fructose biosynthesis

Genes (sub-pathways included) (4): akr1b1, aldh1a1, aldob, sord